PpGpp biosynthesis in Streptomyces echinatus

Class: Purine metabolism. Proteins placed by automatic annotation (unreviewed entries).

Sub-pathway: ppGpp from GTP
Step 1 of 2: GTP diphosphokinase (EC 2.7.6.5). Genes: FHS34_007058 (A0A7W9Q0T9)
  GTP + ATP = guanosine 3'-diphosphate 5'-triphosphate + AMP [RHEA:22088]
